Organism: Danio rerio. Proteins placed by automatic annotation (unreviewed entries).

Sub-pathway: S-methyl-5-thio-alpha-D-ribose 1-phosphate from S-methyl-5'-thioadenosine (phosphorylase route)
Step 1 of 1: S-methyl-5'-thioadenosine phosphorylase (EC 2.4.2.28). Genes: mtap (B2GQM6)
  S-methyl-5'-thioadenosine + phosphate = 5-(methylsulfanyl)-alpha-D-ribose 1-phosphate + adenine [RHEA:11852]

Sub-pathway: L-methionine from S-methyl-5-thio-alpha-D-ribose 1-phosphate
Step 2 of 6: methylthioribulose 1-phosphate dehydratase (EC 4.2.1.109). Genes: apip (B2GRE0)
  5-(methylsulfanyl)-D-ribulose 1-phosphate = 5-methylsulfanyl-2,3-dioxopentyl phosphate + H2O [RHEA:15549]
Step 3 of 6: acireductone synthase (EC 3.1.3.77). Genes: enoph1 (B2GQ43)
  5-methylsulfanyl-2,3-dioxopentyl phosphate + H2O = 1,2-dihydroxy-5-(methylsulfanyl)pent-1-en-3-one + phosphate [RHEA:21700]

Pathway: L-methionine biosynthesis via salvage pathway (amino-acid biosynthesis) in Danio rerio.
